A KEGG organism pathway
Organism: Entomospira entomophila (Prokaryotes > Bacteria > Spirochaetota > Entomospira)
Projected from a reference pathway through KEGG orthologs, so not all of it need apply to this organism.
Only part of this genome's gene assignments is listed here.

## Genes
* secA (PVA45_00895): preprotein translocase subunit SecA [K03070; EC 7.4.2.8]
* secE (PVA45_02185): preprotein translocase subunit SecE [K03073]
* secG (PVA45_04105): preprotein translocase subunit SecG [K03075]
* secY (PVA45_01740): preprotein translocase subunit SecY [K03076]
* lepB (PVA45_01275): signal peptidase I [K03100; EC 3.4.21.89]
* lepB (PVA45_04730): signal peptidase I [K03100; EC 3.4.21.89]
* lepB (PVA45_04735): signal peptidase I [K03100; EC 3.4.21.89]
* lspA (PVA45_05140): signal peptidase II [K03101; EC 3.4.23.36]
* ffh (PVA45_06215): signal recognition particle subunit SRP54 [K03106; EC 3.6.5.4]
* ftsY (PVA45_04795): fused signal recognition particle receptor [K03110]
* yajC (PVA45_03670): preprotein translocase subunit YajC [K03210]
* yidC (PVA45_03650): YidC/Oxa1 family membrane protein insertase [K03217]
* secD (PVA45_03675): SecD/SecF fusion protein [K12257]

This pathway is Protein export - Entomospira entomophila.
KEGG pathway eet03060
Class: Genetic Information Processing > Folding, sorting and degradation
